AGORA2 Bacteroides cellulosilyticus ERR2221108: Vitamin B12 metabolism
Organism: Bacteroides cellulosilyticus ERR2221108
21 reactions and 11 genes.

1. adenosylcobyric acid synthase (glutamine-hydrolysing), EC 6.3.5.10
   Adenosyl cobyrinate diamide + 4 ATP + 4 L-glutamine + 4 H2O -> adenosyl-cobyric acid + 4 ADP + 4 L-glutamate + 4 H+ + 4 phosphate  (cytosol)
   Genes: ERR2221108.contigs.RAST.CDS.315

2. adenosylcobinamide-phosphate synthase, EC 6.3.1.10
   adenosyl-cobyric acid + 1-Aminopropan-2-ol + ATP -> Adenosyl cobinamide + ADP + H+ + phosphate  (cytosol)
   Genes: ERR2221108.contigs.RAST.CDS.313

3. Adenosyl cobinamide kinase, EC 2.7.1.156
   Adenosyl cobinamide + ATP -> Adenosyl cobinamide phosphate + ADP + H+  (cytosol)
   Genes: ERR2221108.contigs.RAST.CDS.307

4. Adenosyl cobinamide phosphate guanyltransferase, EC 2.7.1.156
   Adenosyl cobinamide phosphate + GTP + H+ -> Adenosine-GDP-cobinamide + Diphosphate  (cytosol)
   Genes: ERR2221108.contigs.RAST.CDS.307

5. Adenosylcobalamin 5-phosphate synthase, EC 3.1.3.73
   Adenosine-GDP-cobinamide + N1-(alpha-D-ribosyl)-5,6-dimethylbenzimidazole -> Adenosylcobalamin + GMP + H+  (cytosol)
   Genes: ERR2221108.contigs.RAST.CDS.309

6. Adenosyl cobinamide kinase (GTP), EC 2.7.1.156
   Adenosyl cobinamide + GTP -> Adenosyl cobinamide phosphate + GDP + H+  (cytosol)
   Genes: ERR2221108.contigs.RAST.CDS.307

7. Cobinamide adenyltransferase, EC 2.5.1.17
   ATP + Cobinamide + H+ <-> Adenosyl cobinamide + triphosphate(5-)  (cytosol)

8. adenosylcobinamide-phosphate synthase, EC 6.3.1.10
   adenosyl-cobyric acid + D-1-Aminopropan-2-ol O-phosphate + ATP -> Adenosyl cobinamide phosphate + ADP + H+ + phosphate  (cytosol)
   Genes: ERR2221108.contigs.RAST.CDS.313

9. precorrin-8X methylmutase, EC 5.4.1.2
   cobalt-precorrin 8 <-> Cobyrinate  (cytosol)
   Genes: ERR2221108.contigs.RAST.CDS.1779

10. Oxygen Independent coproporphyrinogen-III oxidase, EC 1.3.99.22
   2 S-Adenosyl-L-methionine + Coproporphyrinogen III -> 2 CO2 + 2 5-Deoxyadenosine + 2 L-methionine + Protoporphyrinogen IX  (cytosol)

11. precorrin-3B C17-methyltransferase, EC 2.1.1.131
   S-Adenosyl-L-methionine + Precorrin 3B -> S-Adenosyl-L-homocysteine + 3 H+ + Precorrin 4  (cytosol)
   Genes: ERR2221108.contigs.RAST.CDS.1779

12. precorrin-4 C11-methyltransferase, EC 2.1.1.133
   S-Adenosyl-L-methionine + Precorrin 4 -> S-Adenosyl-L-homocysteine + H+ + Precorrin 5  (cytosol)
   Genes: ERR2221108.contigs.RAST.CDS.1777

13. precorrin-2 C20-methyltransferase, EC 2.1.1.130
   S-Adenosyl-L-methionine + dihydrosirohydrochlorin -> S-Adenosyl-L-homocysteine + H+ + Precorrin 3 A  (cytosol)
   Genes: ERR2221108.contigs.RAST.CDS.1764

14. precorrin-8X methylmutase, EC 5.4.1.2
   H+ + Precorrin 8 -> Hydrogenobyrinate  (cytosol)
   Genes: ERR2221108.contigs.RAST.CDS.1779

15. alpha-ribazole 5-phosphate phosphatase, EC 3.1.3.-
   N1-(5-Phospho-alpha-D-ribosyl)-5,6-dimethylbenzimidazole + H2O -> phosphate + N1-(alpha-D-ribosyl)-5,6-dimethylbenzimidazole  (cytosol)
   Genes: ERR2221108.contigs.RAST.CDS.310

16. sirohydrochlorin cobaltochelatase, irreversible, EC 4.99.1.3
   Co2+ + sirohydrochlorin -> cobalt-precorrin 2 + H+  (cytosol)
   Genes: ERR2221108.contigs.RAST.CDS.1787 or ERR2221108.contigs.RAST.CDS.1780

17. precorrin-2 C20-methyltransferase, EC 2.1.1.130
   S-Adenosyl-L-methionine + cobalt-precorrin 2 -> S-Adenosyl-L-homocysteine + cobalt-precorrin 3 + H+  (cytosol)
   Genes: ERR2221108.contigs.RAST.CDS.1764

18. precorrin-3B C17-methyltransferase, EC 2.1.1.131
   S-Adenosyl-L-methionine + cobalt-precorrin 3 -> S-Adenosyl-L-homocysteine + cobalt-precorrin 4  (cytosol)
   Genes: ERR2221108.contigs.RAST.CDS.1779

19. precorrin-4 C11-methyltransferase, EC 2.1.1.133
   S-Adenosyl-L-methionine + cobalt-precorrin 4 -> S-Adenosyl-L-homocysteine + cobalt-precorrin 5 + H+  (cytosol)
   Genes: ERR2221108.contigs.RAST.CDS.1777

20. sirohydrochlorin ferrochelatase, EC 2.1.1.107, 1.3.1.76, 4.99.1.4
   Fe2+ + sirohydrochlorin -> 3 H+ + Siroheme  (cytosol)
   Genes: ERR2221108.contigs.RAST.CDS.1787

21. threonine-phosphate decarboxylase, EC 4.1.1.81
   H+ + L-Threonine O-3-phosphate -> D-1-Aminopropan-2-ol O-phosphate + CO2  (cytosol)
   Genes: ERR2221108.contigs.RAST.CDS.314

Genes: ERR2221108.contigs.RAST.CDS.307, ERR2221108.contigs.RAST.CDS.313, ERR2221108.contigs.RAST.CDS.315, ERR2221108.contigs.RAST.CDS.309, ERR2221108.contigs.RAST.CDS.1764, ERR2221108.contigs.RAST.CDS.1779, ERR2221108.contigs.RAST.CDS.1777, ERR2221108.contigs.RAST.CDS.310, ERR2221108.contigs.RAST.CDS.1787, ERR2221108.contigs.RAST.CDS.1780, ERR2221108.contigs.RAST.CDS.314